Glycine cleavage in Streptacidiphilus P02-A3a

Genome GCF_014084105.1 (Actinomycetota); 5 of 5 orthologous groups present.

- GcvP1, Glycine cleavage system protein P (pyridoxal-binding), N-terminal domain (COG0403; EC 1.4.4.2): GXP74_RS12995 (WP_182451643.1, 963 aa)
  N(6)-[(R)-lipoyl]-L-lysyl-[glycine-cleavage complex H protein] + glycine + H(+) = N(6)-[(R)-S(8)-aminomethyldihydrolipoyl]-L-lysyl-[glycine-cleavage complex H protein] + CO2
- GcvP2, Glycine cleavage system protein P (pyridoxal-binding), C-terminal domain (COG1003; EC 1.4.4.2): GXP74_RS12995 (WP_182451643.1, 963 aa)
  N(6)-[(R)-lipoyl]-L-lysyl-[glycine-cleavage complex H protein] + glycine + H(+) = N(6)-[(R)-S(8)-aminomethyldihydrolipoyl]-L-lysyl-[glycine-cleavage complex H protein] + CO2
- GcvT, Glycine cleavage system protein T (aminomethyltransferase) (COG0404; EC 2.1.2.10): GXP74_RS33360 (WP_182454981.1, 385 aa)
  N(6)-[(R)-S(8)-aminomethyldihydrolipoyl]-L-lysyl-[protein] + (6S)-5,6,7,8-tetrahydrofolate = N(6)-[(R)-dihydrolipoyl]-L-lysyl-[protein] + (6R)-5,10-methylene-5,6,7,8-tetrahydrofolate + NH4(+)
- GcvH, Glycine cleavage system protein H (lipoate-binding) (COG0509): GXP74_RS22020 (WP_182452969.1, 128 aa), GXP74_RS33365 (WP_182454982.1, 125 aa)
- Lpd, Dihydrolipoyl dehydrogenase (COG1249; EC 1.8.1.4): GXP74_RS05770 (WP_182450335.1, 479 aa), GXP74_RS09820 (WP_182451107.1, 462 aa), GXP74_RS18515 (WP_182452552.1, 459 aa), GXP74_RS18580 (WP_182452565.1, 487 aa), GXP74_RS24855 (WP_182453464.1, 468 aa), GXP74_RS34885 (WP_182455237.1, 461 aa)
  N(6)-[(R)-dihydrolipoyl]-L-lysyl-[protein] + NAD(+) = N(6)-[(R)-lipoyl]-L-lysyl-[protein] + NADH + H(+)
